Regulon: GSVIVG01010525001 targets
Species: Vitis vinifera
Database: PlantRegMap
Method: promoter scan with the factor's binding motif, no further support

Genes with the motif in their promoter (340):
GSVIVG01000124001, GSVIVG01000229001, GSVIVG01000389001, GSVIVG01000395001, GSVIVG01000401001, GSVIVG01000403001, GSVIVG01000422001, GSVIVG01000477001, GSVIVG01000792001, GSVIVG01000924001, GSVIVG01000981001, GSVIVG01001005001, GSVIVG01001019001, GSVIVG01001231001, GSVIVG01001839001, GSVIVG01001931001, GSVIVG01002342001, GSVIVG01002801001, GSVIVG01002826001, GSVIVG01003256001, GSVIVG01003495001, GSVIVG01003663001, GSVIVG01003713001, GSVIVG01003719001, GSVIVG01004809001,
GSVIVG01004854001, GSVIVG01004969001, GSVIVG01005219001, GSVIVG01005379001, GSVIVG01005491001, GSVIVG01005579001, GSVIVG01005612001, GSVIVG01005739001, GSVIVG01005870001, GSVIVG01005917001, GSVIVG01006478001, GSVIVG01007208001, GSVIVG01007263001, GSVIVG01007268001, GSVIVG01007422001, GSVIVG01007564001, GSVIVG01007624001, GSVIVG01007708001, GSVIVG01007814001, GSVIVG01008001001, GSVIVG01008006001, GSVIVG01008127001, GSVIVG01008209001, GSVIVG01008226001, GSVIVG01008328001,
GSVIVG01008446001, GSVIVG01008539001, GSVIVG01008540001, GSVIVG01008541001, GSVIVG01008570001, GSVIVG01008585001, GSVIVG01008586001, GSVIVG01008608001, GSVIVG01008766001, GSVIVG01008896001, GSVIVG01009035001, GSVIVG01009037001, GSVIVG01009038001, GSVIVG01009107001, GSVIVG01009271001, GSVIVG01009318001, GSVIVG01009428001, GSVIVG01009584001, GSVIVG01009927001, GSVIVG01010007001, GSVIVG01010064001, GSVIVG01010102001, GSVIVG01010169001, GSVIVG01010607001, GSVIVG01010635001,
GSVIVG01010827001, GSVIVG01011036001, GSVIVG01011090001, GSVIVG01011139001, GSVIVG01011140001, GSVIVG01011343001, GSVIVG01011393001, GSVIVG01011403001, GSVIVG01011607001, GSVIVG01011621001, GSVIVG01011637001, GSVIVG01011747001, GSVIVG01011757001, GSVIVG01011833001, GSVIVG01011877001, GSVIVG01011879001, GSVIVG01011951001, GSVIVG01011986001, GSVIVG01012190001, GSVIVG01012207001, GSVIVG01012335001, GSVIVG01012356001, GSVIVG01012511001, GSVIVG01012664001, GSVIVG01012682001,
GSVIVG01012806001, GSVIVG01012821001, GSVIVG01012855001, GSVIVG01012856001, GSVIVG01012880001, GSVIVG01013077001, GSVIVG01013118001, GSVIVG01013360001, GSVIVG01013375001, GSVIVG01013475001, GSVIVG01013476001, GSVIVG01013550001, GSVIVG01014065001, GSVIVG01014138001, GSVIVG01014221001, GSVIVG01014224001, GSVIVG01014229001, GSVIVG01014277001, GSVIVG01014454001, GSVIVG01014492001, GSVIVG01014497001, GSVIVG01014540001, GSVIVG01014634001, GSVIVG01014732001, GSVIVG01014836001,
GSVIVG01015077001, GSVIVG01015141001, GSVIVG01015152001, GSVIVG01015162001, GSVIVG01015357001, GSVIVG01015467001, GSVIVG01015468001, GSVIVG01015589001, GSVIVG01015654001, GSVIVG01015774001, GSVIVG01015972001, GSVIVG01016191001, GSVIVG01016275001, GSVIVG01016429001, GSVIVG01016560001, GSVIVG01016648001, GSVIVG01016661001, GSVIVG01016761001, GSVIVG01016999001, GSVIVG01017020001, GSVIVG01017026001, GSVIVG01017041001, GSVIVG01017188001, GSVIVG01017286001, GSVIVG01017330001,
GSVIVG01017497001, GSVIVG01017581001, GSVIVG01017843001, GSVIVG01017873001, GSVIVG01017879001, GSVIVG01017895001, GSVIVG01017963001, GSVIVG01018093001, GSVIVG01018481001, GSVIVG01018513001, GSVIVG01018574001, GSVIVG01018696001, GSVIVG01018844001, GSVIVG01018926001, GSVIVG01018977001, GSVIVG01019037001, GSVIVG01019045001, GSVIVG01019419001, GSVIVG01019448001, GSVIVG01019511001, GSVIVG01019513001, GSVIVG01020202001, GSVIVG01020328001, GSVIVG01020354001, GSVIVG01020430001,
GSVIVG01020559001, GSVIVG01020571001, GSVIVG01020704001, GSVIVG01020783001, GSVIVG01020820001, GSVIVG01020907001, GSVIVG01020930001, GSVIVG01021074001, GSVIVG01021096001, GSVIVG01021098001, GSVIVG01021135001, GSVIVG01021192001, GSVIVG01021353001, GSVIVG01021435001, GSVIVG01021726001, GSVIVG01021757001, GSVIVG01021829001, GSVIVG01022017001, GSVIVG01022144001, GSVIVG01022172001, GSVIVG01022175001, GSVIVG01022181001, GSVIVG01022216001, GSVIVG01022304001, GSVIVG01022305001,
GSVIVG01022313001, GSVIVG01022471001, GSVIVG01022890001, GSVIVG01022912001, GSVIVG01023051001, GSVIVG01023081001, GSVIVG01023159001, GSVIVG01023546001, GSVIVG01023620001, GSVIVG01023658001, GSVIVG01023690001, GSVIVG01023900001, GSVIVG01023949001, GSVIVG01024012001, GSVIVG01024025001, GSVIVG01024068001, GSVIVG01024077001, GSVIVG01024212001, GSVIVG01024214001, GSVIVG01024257001, GSVIVG01024339001, GSVIVG01024467001, GSVIVG01024509001, GSVIVG01024562001, GSVIVG01024852001,
GSVIVG01024958001, GSVIVG01024976001, GSVIVG01025029001, GSVIVG01025060001, GSVIVG01025065001, GSVIVG01025087001, GSVIVG01025204001, GSVIVG01025496001, GSVIVG01025559001, GSVIVG01025592001, GSVIVG01025653001, GSVIVG01025897001, GSVIVG01025898001, GSVIVG01026228001, GSVIVG01026457001, GSVIVG01026484001, GSVIVG01026508001, GSVIVG01026550001, GSVIVG01026584001, GSVIVG01026965001, GSVIVG01027086001, GSVIVG01027569001, GSVIVG01027751001, GSVIVG01027855001, GSVIVG01028192001,
GSVIVG01028306001, GSVIVG01028424001, GSVIVG01028449001, GSVIVG01028585001, GSVIVG01028651001, GSVIVG01028682001, GSVIVG01028746001, GSVIVG01029129001, GSVIVG01029241001, GSVIVG01029265001, GSVIVG01029294001, GSVIVG01029590001, GSVIVG01029870001, GSVIVG01030040001, GSVIVG01030086001, GSVIVG01030309001, GSVIVG01030365001, GSVIVG01030378001, GSVIVG01030403001, GSVIVG01030436001, GSVIVG01030532001, GSVIVG01030606001, GSVIVG01030615001, GSVIVG01030616001, GSVIVG01030917001,
GSVIVG01030918001, GSVIVG01031016001, GSVIVG01031187001, GSVIVG01031202001, GSVIVG01031233001, GSVIVG01031398001, GSVIVG01031472001, GSVIVG01031594001, GSVIVG01031605001, GSVIVG01031662001, GSVIVG01031814001, GSVIVG01032216001, GSVIVG01032233001, GSVIVG01032714001, GSVIVG01032811001, GSVIVG01032938001, GSVIVG01032976001, GSVIVG01032979001, GSVIVG01033181001, GSVIVG01033314001, GSVIVG01033375001, GSVIVG01033452001, GSVIVG01033492001, GSVIVG01033527001, GSVIVG01033646001,
GSVIVG01033819001, GSVIVG01033868001, GSVIVG01033946001, GSVIVG01033978001, GSVIVG01033992001, GSVIVG01034109001, GSVIVG01034148001, GSVIVG01034176001, GSVIVG01034303001, GSVIVG01034326001, GSVIVG01034525001, GSVIVG01034542001, GSVIVG01034664001, GSVIVG01034995001, GSVIVG01035112001, GSVIVG01035343001, GSVIVG01035396001, GSVIVG01035435001, GSVIVG01035638001, GSVIVG01035728001, GSVIVG01035864001, GSVIVG01035942001, GSVIVG01036005001, GSVIVG01036139001, GSVIVG01036151001,
GSVIVG01036177001, GSVIVG01036680001, GSVIVG01036721001, GSVIVG01036822001, GSVIVG01036884001, GSVIVG01036980001, GSVIVG01037026001, GSVIVG01037494001, GSVIVG01037560001, GSVIVG01038102001, GSVIVG01038229001, GSVIVG01038356001, GSVIVG01038647001, GSVIVG01038760001, GSVIVG01038798001
